One subsystem of Rathayibacter_sp__Leaf296_SEED_model (roschlec/phdproject), a genome-scale metabolic model of Rathayibacter sp. Leaf296: 11 reactions and 22 genes.
The model file names no subsystems; reactions are grouped by the subsystem or pathway that their identifiers have in BiGG, VMH, KEGG or MetaCyc, so a group may be only a fragment of its pathway.

1. rxn03440, EC 4.2.1.148
   L-erythro-3-Methylmalyl-CoA <=> H2O + Mesaconyl-CoA  (cytosol_0)
   Genes: fig|1736327.6.peg.1660 or fig|1736327.6.peg.2002 or fig|1736327.6.peg.3077 or fig|1736327.6.peg.609

2. hydroxypyruvate aldose ketose isomerase, EC 5.3.1.22
   Hydroxypyruvate <=> Tartronate semialdehyde  (cytosol_0)
   Genes: fig|1736327.6.peg.489

3. hydrogen-peroxide:hydrogen-peroxide oxidoreductase, EC 1.11.1.21, 1.11.1.6
   2 H2O2 => 2 H2O + O2  (cytosol_0)
   Genes: (fig|1736327.6.peg.3482 or fig|1736327.6.peg.3304 or fig|1736327.6.peg.3521) or (fig|1736327.6.peg.3521 or fig|1736327.6.peg.3482 or fig|1736327.6.peg.3304)

4. 4 hydroxy 2 oxoglutarate glyoxylate lyase pyruvate forming, EC 4.1.3.16, 4.1.3.42
   4-Hydroxy-2-oxoglutarate <=> Pyruvate + Glyoxalate  (cytosol_0)
   Genes: ((fig|1736327.6.peg.2278 or fig|1736327.6.peg.2784) and (fig|1736327.6.peg.2784 or fig|1736327.6.peg.2278)) or (fig|1736327.6.peg.2784 or fig|1736327.6.peg.2278)

5. 2 oxoglutarate glyoxylate succinaldehydetransferase decarboxylating, EC 2.2.1.5
   CO2 + 2-Hydroxy-3-oxoadipate <=> 2-Oxoglutarate + Glyoxalate + H+  (cytosol_0)
   Genes: fig|1736327.6.peg.2382

6. 10-Formyltetrahydrofolate amidohydrolase, EC 3.5.1.10
   H2O + 10-Formyltetrahydrofolate => Formate + H+ + Tetrahydrofolate  (cytosol_0)
   Genes: fig|1736327.6.peg.807

7. Formate:NAD+ oxidoreductase, EC 1.17.1.9, 1.2.1.2
   NAD + Formate => NADH + CO2  (cytosol_0)
   Genes: fig|1736327.6.peg.3215 or fig|1736327.6.peg.3216

8. glycine synthase, EC 1.4.4.2, 1.8.1.4, 2.1.2.10
   NAD + Glycine + Tetrahydrofolate <=> NADH + CO2 + NH3 + 5-10-Methylenetetrahydrofolate  (cytosol_0)
   Genes: fig|1736327.6.peg.790

9. 2-Phosphoglycolate phosphohydrolase, EC 3.1.3.18
   H2O + 2-Phosphoglycolate => Phosphate + Glycolate  (cytosol_0)
   Genes: fig|1736327.6.peg.3655

10. Glycolate oxygen 2 oxidoreductase, EC 1.1.3.15
   O2 + Glycolate => H2O2 + Glyoxalate  (cytosol_0)
   Genes: fig|1736327.6.peg.607 or ((fig|1736327.6.peg.477 or fig|1736327.6.peg.1876 or fig|1736327.6.peg.1978) and unknown gene)

11. hydroxypyruvate carboxy lyase glycolaldehyde forming, EC 4.1.1.40
   H+ + Hydroxypyruvate <=> CO2 + Glycolaldehyde  (cytosol_0)
   Genes: fig|1736327.6.peg.2896 or fig|1736327.6.peg.2895

Genes: fig|1736327.6.peg.1660, fig|1736327.6.peg.2002, fig|1736327.6.peg.3077, fig|1736327.6.peg.609, fig|1736327.6.peg.489, fig|1736327.6.peg.3482, fig|1736327.6.peg.3304, fig|1736327.6.peg.3521, fig|1736327.6.peg.790, fig|1736327.6.peg.607, fig|1736327.6.peg.477, fig|1736327.6.peg.1876, fig|1736327.6.peg.1978, fig|1736327.6.peg.2278, fig|1736327.6.peg.2784, fig|1736327.6.peg.807, fig|1736327.6.peg.3215, fig|1736327.6.peg.3216, fig|1736327.6.peg.3655, fig|1736327.6.peg.2382, fig|1736327.6.peg.2896, fig|1736327.6.peg.2895

Subsystem: Glyoxylate and dicarboxylate metabolism